Organism: Nitrogeniibacter mangrovi M9-3-2, genome GCF_010983895.1 (Betaproteobacteria); 9 of 9 orthologous groups of one pathway present.

- LpxA, Acyl-[acyl carrier protein]--UDP-N-acetylglucosamine O-acyltransferase (COG1043; EC 2.3.1.129): G3580_RS10415 (WP_173765271.1, 256 aa)
- LpxC, UDP-3-O-acyl-N-acetylglucosamine deacetylase (COG0774; EC 3.5.1.108): G3580_RS04925 (WP_173764203.1, 305 aa)
- LpxD, UDP-3-O-[3-hydroxymyristoyl] glucosamine N-acyltransferase (COG1044; EC 2.3.1.191): G3580_RS10425 (WP_173765275.1, 342 aa)
- LpxB, Lipid A disaccharide synthetase (COG0763; EC 2.4.1.182): G3580_RS10410 (WP_173765269.1, 386 aa)
- LpxK, Tetraacyldisaccharide-1-P 4'-kinase (Lipid A 4'-kinase) (COG1663; EC 2.7.1.130): G3580_RS11710 (WP_173765717.1, 338 aa)
- KdsA, 3-deoxy-D-manno-octulosonic acid (KDO) 8-phosphate synthase (COG2877; EC 2.5.1.55): G3580_RS09625 (WP_173765039.1, 278 aa)
- KdsB, CMP-2-keto-3-deoxyoctulosonic acid synthetase (COG1212; EC 2.7.7.38): G3580_RS04645 (WP_173764156.1, 249 aa), G3580_RS11700 (WP_173763304.1, 258 aa)
- KdtA, 3-deoxy-D-manno-octulosonic-acid transferase (COG1519; EC 2.4.99.12;EC 2.4.99.13): G3580_RS04505 (WP_173764131.1, 436 aa)
- LpxP, Palmitoleoyl-ACP: Kdo2-lipid-IV acyltransferase (COG1560; EC 2.3.1.242): G3580_RS02595 (WP_173763781.1, 287 aa), G3580_RS02600 (WP_173763782.1, 290 aa)

Pathway or system: Lipid A biosynthesis.
